MapMan bin: Protein biosynthesis > organelle machinery > plastidial ribosome > small ribosomal subunit proteome > component psRPS1
Species: Micromonas commoda
Database: MapMan bin assignment (PLAZA 5.0)
Identifier: 17.7.2.2.1
Parent bin: Protein biosynthesis > organelle machinery > plastidial ribosome > small ribosomal subunit proteome

Genes assigned to this bin (1):
- MCO03G484
